Vesicle trafficking > endocytic trafficking > Retromer-mediated protein recycling > BLOC-1 regulatory complex
Marchantia polymorpha, MapMan bin assignment (PLAZA 5.0)

Identifier: 22.4.2.4
Parent bin: Vesicle trafficking > endocytic trafficking > Retromer-mediated protein recycling
Child terms with annotated genes: Vesicle trafficking > endocytic trafficking > Retromer-mediated protein recycling > BLOC-1 regulatory complex > component BLOS1 (1); Vesicle trafficking > endocytic trafficking > Retromer-mediated protein recycling > BLOC-1 regulatory complex > component BLOS2 (1)

Vesicle trafficking > endocytic trafficking > Retromer-mediated protein recycling > BLOC-1 regulatory complex > component BLOS1 (1):
Mapoly0069s0031

Vesicle trafficking > endocytic trafficking > Retromer-mediated protein recycling > BLOC-1 regulatory complex > component BLOS2 (1):
Mapoly0015s0174
